One subsystem of EMBL GEMs Lactobacillus paracollinoides TMW 1 1994, a genome-scale metabolic model of Lactobacillus paracollinoides TMW 1 1994: 7 reactions and 5 genes.
The model file names no subsystems; reactions are grouped by the subsystem or pathway that their identifiers have in BiGG, VMH, KEGG or MetaCyc, so a group may be only a fragment of its pathway.

1. Aldehyde dehydrogenase  aminoacetaldehyde  NAD
   H2O + NAD+ + Aminoacetaldehyde → Glycine + H+ + NADH  (cytosol)

2. Arabinose reductase, EC 1.1.1.2, 1.1.1.21
   L-Arabinose + H+ + NADPH ⇌ NADP+ + L Arabinitol  (cytosol)
   Genes: WP_054708573.1

3. Glyoxalate carboligase, EC 4.1.1.47
   2 Glyoxylate + H+ → CO2 + 2 Hydroxy 3 oxopropanoate  (cytosol)
   Genes: WP_065928591.1

4. 2 hydroxy 3 oxopropionate reductase  NAD, EC 1.1.1, 1.1.1.60
   (R)-Glycerate + NAD+ ⇌ H+ + NADH + 2 Hydroxy 3 oxopropanoate  (cytosol)
   Genes: WP_065902593.1

5. Gluconokinase, EC 2.7.1.12
   ATP + D Gluconate → 6-Phospho-D-gluconate + ADP + H+  (cytosol)
   Genes: WP_056987337.1

6. Methyl cis aconitase
   2-Methylcitrate ⇌ Methylisocitrate  (cytosol)

7. B phosphoglucomutase, EC 5.4.2.6
   Beta D glucose 6 phosphate ⇌ Beta D Glucose 1 phosphate  (cytosol)
   Genes: WP_065912253.1

Genes: WP_054708573.1, WP_065928591.1, WP_056987337.1, WP_065902593.1, WP_065912253.1

Subsystem: Carbohydrates and related molecules